NAD(+) biosynthesis in Siminovitchia acidinfaciens

Class: Cofactor biosynthesis. Proteins placed by automatic annotation (unreviewed entries).

Sub-pathway: iminoaspartate from L-aspartate (dehydrogenase route)
Step 1 of 1: aspartate dehydrogenase (EC 1.4.1.21). Genes: nadX (D4T97_015140, A0A429XWI9)
  L-aspartate + NAD(+) + H2O = oxaloacetate + NH4(+) + NADH + H(+) [RHEA:11788]
  L-aspartate + NADP(+) + H2O = oxaloacetate + NH4(+) + NADPH + H(+) [RHEA:11784]

Sub-pathway: iminoaspartate from L-aspartate (oxidase route)
Step 1 of 1: L-aspartate oxidase (EC 1.4.3.16). Genes: nadB (D4T97_011325, A0A429XZQ8)
  L-aspartate + O2 = iminosuccinate + H2O2 [RHEA:25876]

Sub-pathway: nicotinate D-ribonucleotide from nicotinate
Step 1 of 1: nicotinate phosphoribosyltransferase (EC 6.3.4.21). Genes: D4T97_018420 (A0A429XU23)
  5-phospho-alpha-D-ribose 1-diphosphate + nicotinate + ATP + H2O = nicotinate beta-D-ribonucleotide + ADP + phosphate + diphosphate [RHEA:36163]
Step 1 of 1: nicotinate phosphoribosyltransferase (EC 6.3.4.21); nicotinate-nucleotide diphosphorylase (carboxylating) (EC 2.4.2.19). Genes: D4T97_006545 (A0A429Y4U4)
  5-phospho-alpha-D-ribose 1-diphosphate + nicotinate + ATP + H2O = nicotinate beta-D-ribonucleotide + ADP + phosphate + diphosphate [RHEA:36163]
  nicotinate beta-D-ribonucleotide + CO2 + diphosphate = quinolinate + 5-phospho-alpha-D-ribose 1-diphosphate + 2 H(+) [RHEA:12733]

Sub-pathway: quinolinate from L-kynurenine
Step 2 of 3: kynureninase (EC 3.7.1.3). Genes: kynU (D4T97_002445, A0A429Y7C0)
  L-kynurenine + H2O = anthranilate + L-alanine + H(+) [RHEA:16813]
  3-hydroxy-L-kynurenine + H2O = 3-hydroxyanthranilate + L-alanine + H(+) [RHEA:25143]
Step 3 of 3: 3-hydroxyanthranilate 3,4-dioxygenase (EC 1.13.11.6). Genes: nbaC (D4T97_002525, A0A429Y8B7)
  3-hydroxyanthranilate + O2 = (2Z,4Z)-2-amino-3-carboxymuconate 6-semialdehyde [RHEA:17953]

Sub-pathway: quinolinate from iminoaspartate
Step 1 of 1: quinolinate synthase (EC 2.5.1.72). Genes: nadA (D4T97_011315, A0A429XZN3)
  iminosuccinate + dihydroxyacetone phosphate = quinolinate + phosphate + 2 H2O + H(+) [RHEA:25888]

Sub-pathway: nicotinate D-ribonucleotide from quinolinate
Step 1 of 1: nicotinate-nucleotide diphosphorylase (carboxylating) (EC 2.4.2.19). Genes: nadC (D4T97_011320, A0A429XZP0)
  nicotinate beta-D-ribonucleotide + CO2 + diphosphate = quinolinate + 5-phospho-alpha-D-ribose 1-diphosphate + 2 H(+) [RHEA:12733]

Sub-pathway: deamido-NAD(+) from nicotinate D-ribonucleotide
Step 1 of 1: nicotinate-nucleotide adenylyltransferase (EC 2.7.7.18). Genes: nadD (D4T97_013535, A0A429XYR1)
  nicotinate beta-D-ribonucleotide + ATP + H(+) = deamido-NAD(+) + diphosphate [RHEA:22860]

Sub-pathway: NAD(+) from deamido-NAD(+) (ammonia route)
Step 1 of 1: NAD(+) synthase (EC 6.3.1.5). Genes: nadE (D4T97_018415, A0A429XTZ0)
  deamido-NAD(+) + NH4(+) + ATP = AMP + diphosphate + NAD(+) + H(+) [RHEA:21188]
